Ethanolamine degradation in Martelella mediterranea

Class: Amine and polyamine degradation. Proteins placed by automatic annotation (unreviewed entries).

Member: ethanolamine ammonia-lyase (EC 4.3.1.7). Genes: eutB (EDC90_102248, A0A4R3NNI9), eutC (EDC90_102249, A0A4V2V3Z6)
  ethanolamine = acetaldehyde + NH4(+) [RHEA:15313]
